Organism: Drosophila melanogaster

Receptors in cell-cell communication lists:
Tehao: listed by FlyPhoneDB2; other; moderate rank; prediction
Tl (Protein toll): listed by FlyPhoneDB2; other; moderate rank; prediction

Ligand: Hsp70Bbb
Protein name: Major heat shock 70 kDa protein Bbb